L-histidine degradation into L-glutamate in Siansivirga zeaxanthinifaciens CC-SAMT-1

Class: Amino-acid degradation. Proteins placed by automatic annotation (unreviewed entries).

Sub-pathway: N-formimidoyl-L-glutamate from L-histidine
Step 1 of 3: histidine ammonia-lyase (EC 4.3.1.3). Genes: AW14_07590 (A0A0C5WE58)
  L-histidine = trans-urocanate + NH4(+) [RHEA:21232]
Step 2 of 3: urocanate hydratase (EC 4.2.1.49). Genes: AW14_07595 (A0A0C5WL15)
  4-imidazolone-5-propanoate = trans-urocanate + H2O [RHEA:13101]
Step 3 of 3: imidazolonepropionase (EC 3.5.2.7). Genes: hutI (AW14_07600, A0A0C5VWL8)
  4-imidazolone-5-propanoate + H2O = N-formimidoyl-L-glutamate [RHEA:23660]
